AGORA2 Coprobacter fastidiosus NSB1: Pentose and glucuronate interconversions
Organism: Coprobacter fastidiosus NSB1
9 reactions and 9 genes.

1. arabinose-5-phosphate isomerase, EC 5.3.1.13
   D-ribulose 5-phosphate(2-) <=> D-Arabinose 5-phosphate  (cytosol)
   Genes: NSB1T_RS17490

2. L-arabinitol:NADP oxidoreductase, EC 1.1.1.21
   L-arabinitol + NADP+ <=> L-arabinose + H+ + NADPH  (cytosol)
   Genes: NSB1T_RS19020

3. glucuronate isomerase (D-glucuronate), EC 5.3.1.12
   D-glucuronate <=> D-Fructuronate  (cytosol)
   Genes: NSB1T_RS21420

4. Mannonate oxidoreductase, EC 1.1.1.57
   D-Mannonate + NAD+ <=> D-Fructuronate + H+ + NADH  (cytosol)
   Genes: NSB1T_RS25230

5. glucuronate isomerase (D-galacturonate), EC 5.3.1.12
   D-Galacturonate <=> D-Tagaturonate  (cytosol)
   Genes: NSB1T_RS21420

6. tagaturonate reductase, EC 1.1.1.58
   D-Altronate + NAD+ <=> H+ + NADH + D-Tagaturonate  (cytosol)
   Genes: NSB1T_RS21410

7. D-mannonate hydrolyase, EC 4.2.1.8
   D-Mannonate => 2-Dehydro-3-deoxy-D-gluconate + H2O  (cytosol)
   Genes: NSB1T_RS25235

8. 2-dehydro-3-deoxygluconokinase, EC 2.7.1.178, 2.7.1.45
   2-Dehydro-3-deoxy-D-gluconate + ATP => 2-Dehydro-3-deoxy-D-gluconate 6-phosphate + ADP + H+  (cytosol)
   Genes: NSB1T_RS21425 or NSB1T_RS25540

9. xylose isomerase, EC 5.3.1.5
   aldehydo-D-xylose <=> D-xylulose  (cytosol)
   Genes: NSB1T_RS21525

Genes: NSB1T_RS17490, NSB1T_RS19020, NSB1T_RS21425, NSB1T_RS25540, NSB1T_RS21420, NSB1T_RS25230, NSB1T_RS25235, NSB1T_RS21410, NSB1T_RS21525